Organism: Eudyptes filholi. Proteins placed by automatic annotation (unreviewed entries).

Sub-pathway: L-ascorbate from UDP-alpha-D-glucuronate
Step 4 of 4: L-gulonolactone oxidase (EC 1.1.3.8). Genes: GULO (FQV13_0006467, A0A8K0FPL5)
  L-gulono-1,4-lactone + O2 = L-ascorbate + H2O2 + H(+) [RHEA:32363]

Pathway: L-ascorbate biosynthesis via UDP-alpha-D-glucuronate pathway (cofactor biosynthesis) in Eudyptes filholi.
